Organism: Gallus gallus

Inferred computationally, by protein orthology, from the curated human pathway; names of forms and residue numbers follow that pathway's proteins.

Steps, following the curated links (steps without a link are placed after those that make their inputs):

Step 1: histidine => urocanate + NH4+
L-His → UCA + NH4+
Location: cytosol
Enzyme or catalyst: HAL, histidine ammonia-lyase activity (EC 4.3.1.3)
Where:
  L-His = L-histidine zwitterion
  UCA = trans-urocanate
Evidence (PubMed): 15806399
Follows, from another pathway: PQLC2 transports L-Arg,L-His,L-Lys from lysosomal lumen to cytosol
Next: step 2

Step 2: urocanate + H2O => 4-imidazolone-5-propanoate
UCA + H2O → 4I-5PROA
Location: cytosol
Enzyme or catalyst: UROC1:NAD+, urocanate hydratase activity (EC 4.2.1.49)
Where:
  4I-5PROA = 3-(4-oxo-4,5-dihydro-1H-imidazol-5-yl)propanoate(1-)
  UROC1:NAD+ = complex of NAD, UROC1
Evidence (PubMed): 19304569, 15221005
Next: step 3

Step 3: 4-imidazolone-5-propanoate + H2O => N-formiminoglutamate
4I-5PROA + H2O → NF-Glu
Location: cytosol
Enzyme or catalyst: AMDHD1, hydrolase activity, acting on carbon-nitrogen (but not peptide) bonds, in cyclic amides (EC 3.5.2)
Where:
  NF-Glu = N-formimidoyl-L-glutamate(1-)
Evidence (PubMed): 15221005
Next: step 4

Step 4: N-formiminoglutamate + tetrahydrofolate => glutamate + 5-formiminotetrahydrofolate
NF-Glu + THF → L-Glu + FITHF
Location: cytosol
Enzyme or catalyst: FTCD octamer, formimidoyltetrahydrofolate cyclodeaminase activity (EC 4.3.1.4)
Where:
  THF = (6S)-5,6,7,8-tetrahydrofolate(2-)
  L-Glu = L-glutamate(1-)
  FITHF = 5-formimidoyltetrahydrofolate(2-)
  FTCD octamer = complex of 8 FTCD
Evidence (PubMed): 7901203, 10773664, 12815595

Step 5: CARNS1 transforms ATP, L-His, b-Ala to CARN
b-Ala + ATP + L-His → ADP + H+ + Pi + CARN
Location: cytosol
Enzyme or catalyst: CARNS1, carnosine synthase activity (EC 6.3.2.11)
Where:
  b-Ala = beta-alanine zwitterion
  CARN = carnosine zwitterion
Evidence (PubMed): 20097752
Next: step 6

Step 6: CARNMT1 methylates CARN to Anserine
SAM + CARN → SAH + H+ + Anserine
Location: cytosol
Enzyme or catalyst: CARNMT1, carnosine N-methyltransferase activity (EC 2.1.1.22)
Where:
  SAM = S-adenosyl-L-methionine zwitterion
  SAH = S-adenosyl-L-homocysteine zwitterion
  Anserine = anserine zwitterion
Evidence (PubMed): 23705015, 26001783, 24137022

Step 7: H(+) + L-histidine => CO2 + histamine
L-His + H+ → CO2 + Hist
Location: cytosol
Enzyme or catalyst: PXLP-K305-HDC dimer, histidine decarboxylase activity (EC 4.1.1.22)
Where:
  Hist = histaminium
  PXLP-K305-HDC dimer = complex of 2 PXLP-K305-HDC
  PXLP-K305-HDC: with N6-pyridoxal phosphate-L-lysine at 305
Evidence (PubMed): 1425659

Step 8: AOC1 dimer oxidizes MeHist
O2 + MeHist + H2O → NH4+ + H2O2 + methylimidazole-aldehyde
Location: cytosol
Enzyme or catalyst: AOC1 dimer:2xCu2+:4xCa2+ [plasma membrane], histamine oxidase activity (EC 1.4.3.22)
Where:
  MeHist = N(tele)-methylhistaminium
  methylimidazole-aldehyde = 1-methylimidazole-4-acetaldehyde
  AOC1 dimer:2xCu2+:4xCa2+ = complex of 2 Cu2+, 4 Ca2+, 2 AOC1
Evidence (PubMed): 12072962

Participating genes (8): AMDHD1, AOC1, CARNMT1, CARNS1, FTCD, HAL, HDC, UROC1

These steps make up the pathway: Histidine catabolism
Reactome R-GGA-70921; GO: L-histidine catabolic process (GO:0006548)

Parent pathway: Amino acid and derivative metabolism

Evidence (PubMed): 5057083